Pathway: Monobactam biosynthesis - Paramixta manurensis
KEGG pathway pmak00261
Organism: Paramixta manurensis (Prokaryotes > Bacteria > Enterobacteria > Paramixta)
The steps and any description are KEGG's general ones. This genome's genes are matched to them by orthology.
Class: Metabolism > Biosynthesis of other secondary metabolites

## Reactions
* L-Aspartate => 4-Phospho-L-aspartate. ATP + L-Aspartate <=> ADP + 4-Phospho-L-aspartate (R00480, EC 2.7.2.4). Catalysed by aspartate kinase: PMPD1_4036; bifunctional aspartokinase / homoserine dehydrogenase 1: PMPD1_0793; bifunctional aspartokinase / homoserine dehydrogenase 2: PMPD1_4101.
* Sulfate => Adenylyl sulfate. ATP + Sulfate <=> Diphosphate + Adenylyl sulfate (R00529, EC 2.7.7.4). Catalysed by sulfate adenylyltransferase subunit 1: PMPD1_3513; sulfate adenylyltransferase subunit 2: PMPD1_3514.
* Pyruvate + L-Aspartate 4-semialdehyde => (2S,4S)-4-Hydroxy-2,3,4,5-tetrahydrodipicolinate. L-Aspartate 4-semialdehyde + Pyruvate <=> (2S,4S)-4-Hydroxy-2,3,4,5-tetrahydrodipicolinate + H2O (R10147, EC 4.3.3.7). Catalysed by 4-hydroxy-tetrahydrodipicolinate synthase: PMPD1_1090, PMPD1_3253.
* (2S,4S)-4-Hydroxy-2,3,4,5-tetrahydrodipicolinate => 2,3,4,5-Tetrahydrodipicolinate. 2,3,4,5-Tetrahydrodipicolinate + NAD+ + H2O <=> (2S,4S)-4-Hydroxy-2,3,4,5-tetrahydrodipicolinate + NADH + H+ (R04198, EC 1.17.1.8). Catalysed by 4-hydroxy-tetrahydrodipicolinate reductase: PMPD1_0812.
* (2S,4S)-4-Hydroxy-2,3,4,5-tetrahydrodipicolinate => 2,3,4,5-Tetrahydrodipicolinate. 2,3,4,5-Tetrahydrodipicolinate + NADP+ + H2O <=> (2S,4S)-4-Hydroxy-2,3,4,5-tetrahydrodipicolinate + NADPH + H+ (R04199, EC 1.17.1.8). Catalysed by 4-hydroxy-tetrahydrodipicolinate reductase: PMPD1_0812.

## Other genes on the map
* PMPD1_0292: Aspartate-semialdehyde dehydrogenase [K00133; EC 1.2.1.11]
